CTP synthase 1 (CTP synthase 2, Ctps2, UniProt Q5U3X4)

Organism: Rattus norvegicus
EC: 6.3.4.2

Function:
Catalyzes the ATP-dependent amination of UTP to CTP with either L-glutamine or ammonia as the source of nitrogen. Constitutes the rate-limiting enzyme in the synthesis of cytosine nucleotides (By similarity).

Reactions catalysed:
Uridine triphosphate + Adenosine triphosphate => Cytidine triphosphate + Adenosine diphosphate + Phosphate + dCTP